Glycogen biosynthesis in Pasteurella felis

Class: Glycan biosynthesis. Proteins placed by automatic annotation (unreviewed entries).

Member: glucose-1-phosphate adenylyltransferase (EC 2.7.7.27). Genes: glgC (B0188_03080, A0A1T0B6K0)
  alpha-D-glucose 1-phosphate + ATP + H(+) = ADP-alpha-D-glucose + diphosphate [RHEA:12120]
Member: starch synthase (EC 2.4.1.21). Genes: glgA (B0188_03085, A0A1T0B6K4)
  [(1->4)-alpha-D-glucosyl](n) + ADP-alpha-D-glucose = [(1->4)-alpha-D-glucosyl](n+1) + ADP + H(+) [RHEA:18189]
Other members. Genes: glgB (B0188_03070, A0A1T0B6L7)
